# C5-Branched dibasic acid metabolism - Leptolyngbya sp. NIES-3755
KEGG pathway len00660
Organism: Leptolyngbya sp. NIES-3755 (Prokaryotes > Bacteria > Cyanobacteriota > Leptolyngbya)
Derived from the reference map by orthology, which does not show that the pathway is active here.
Class: Metabolism > Carbohydrate metabolism

[Isoleucine biosynthesis, pyruvate => 2-oxobutanoate (module M00535, partly present)]
Step 1: Pyruvate => (R)-2-Methylmalate. Reaction R07399. No gene is listed for this step.
Step 2: (R)-2-Methylmalate <=> 2-Methylmaleate. (R)-2-Methylmalate <=> 2-Methylmaleate + H2O (R03896, EC 4.2.1.35). Catalysed by 3-isopropylmalate/(R)-2-methylmalate dehydratase large subunit: LEP3755_48080; 3-isopropylmalate/(R)-2-methylmalate dehydratase small subunit: LEP3755_45320.
Step 3: 2-Methylmaleate <=> D-erythro-3-Methylmalate. 2-Methylmaleate + H2O <=> D-erythro-3-Methylmalate (R03898, EC 4.2.1.35). Catalysed by 3-isopropylmalate/(R)-2-methylmalate dehydratase large subunit: LEP3755_48080; 3-isopropylmalate/(R)-2-methylmalate dehydratase small subunit: LEP3755_45320.
Step 4: D-erythro-3-Methylmalate <=> 2-Oxobutanoate. 2-Oxobutanoate + CO2 + NADH + H+ <=> D-erythro-3-Methylmalate + NAD+ (R00994, EC 1.1.1.85). Catalysed by 3-isopropylmalate dehydrogenase: LEP3755_54380.

[Further reactions]
- Pyruvate => (S)-2-Acetolactate. (S)-2-Acetolactate + CO2 <=> 2 Pyruvate (R00226, EC 2.2.1.6). Catalysed by acetolactate synthase I/II/III large subunit: LEP3755_33650, LEP3755_02310; acetolactate synthase I/III small subunit: LEP3755_09750.
- Itaconate <=> Itaconyl-CoA. ATP + Itaconate + CoA <=> ADP + Orthophosphate + Itaconyl-CoA (R02404, EC 6.2.1.5). Catalysed by succinyl-CoA synthetase alpha subunit: LEP3755_36970; succinyl-CoA synthetase beta subunit: LEP3755_36960.
